EMBL GEMs Thermotoga neapolitana DSM 4359: Glycolysis / Gluconeogenesis
Organism: Thermotoga neapolitana DSM 4359
17 reactions and 24 genes.
The model file names no subsystems; reactions are grouped by the subsystem or pathway that their identifiers have in BiGG, VMH, KEGG or MetaCyc, so a group may be only a fragment of its pathway.

- D-Glycerate 2-phosphate <-> H2O + Phosphoenolpyruvate in the cytosol. Enolase (EC 4.2.1.11), encoded by WP_038068011.1.
- ADP + H+ + Phosphoenolpyruvate -> ATP + Pyruvate in the cytosol. Pyruvate kinase (EC 2.7.1.40), encoded by WP_038066666.1.
- L-Lactate + Nicotinamide adenine dinucleotide <-> H+ + Nicotinamide adenine dinucleotide - reduced + Pyruvate in the cytosol. L-lactate dehydrogenase (EC 1.1.1.27), encoded by WP_038067175.1.
- Nicotinamide adenine dinucleotide + Dihydrolipolprotein -> H+ + Nicotinamide adenine dinucleotide - reduced + Lipoylprotein in the cytosol. Glycine-cleavage complex (EC 1.8.1.4), encoded by WP_015918966.1 and WP_038066527.1 and WP_038066662.1 and WP_038066868.1.
- ATP + D-Glucose -> ADP + D-Glucose 6-phosphate + H+ in the cytosol. Hexokinase (D-glucose:ATP) (EC 2.7.1.2), encoded by WP_015918763.1 or WP_041437524.1 or WP_041437631.1.
- D-Glucose 6-phosphate <-> D-Fructose 6-phosphate in the cytosol. Glucose-6-phosphate isomerase (EC 5.3.1.9), encoded by WP_038067666.1.
- ATP + D-Fructose 6-phosphate -> ADP + D-Fructose 1,6-bisphosphate + H+ in the cytosol. Phosphofructokinase (EC 2.7.1.11), encoded by WP_015918971.1.
- D-Fructose 1,6-bisphosphate <-> Dihydroxyacetone phosphate + Glyceraldehyde 3-phosphate in the cytosol. Fructose-bisphosphate aldolase (EC 4.1.2.13), encoded by WP_015918907.1 or WP_038066578.1.
- Dihydroxyacetone phosphate <-> Glyceraldehyde 3-phosphate in the cytosol. Triose-phosphate isomerase (EC 5.3.1.1), encoded by WP_041437845.1.
- Glyceraldehyde 3-phosphate + Nicotinamide adenine dinucleotide + Phosphate <-> 3-Phospho-D-glyceroyl phosphate + H+ + Nicotinamide adenine dinucleotide - reduced in the cytosol. Glyceraldehyde-3-phosphate dehydrogenase (EC 1.2.1.59), encoded by WP_015920310.1.
- 3-Phospho-D-glycerate + ATP <-> 3-Phospho-D-glyceroyl phosphate + ADP in the cytosol. Phosphoglycerate kinase (EC 2.7.2.3), encoded by WP_041437845.1.
- D-Fructose 1,6-bisphosphate + H2O -> D-Fructose 6-phosphate + Phosphate in the cytosol. Fructose-bisphosphatase (EC 3.1.3.11), encoded by WP_038067511.1.
- D-Fructose 6-phosphate + Diphosphate -> D-Fructose 1,6-bisphosphate + H+ + Phosphate in the cytosol. Phosphofructokinase (ppi-dependent (EC 2.7.1.90), encoded by WP_015918890.1.
- D-Glycerate 2-phosphate <-> 3-Phospho-D-glycerate in the cytosol. Phosphoglycerate mutase (EC 5.4.2.12), encoded by WP_015919457.1 or WP_015919708.1.
- Glycogen + Phosphate -> D-Glucose 1-phosphate in the cytosol. Glycogen phosphorylase, encoded by WP_015919877.1.
- ATP + D-Glucose 1-phosphate + H+ -> ADPglucose + Diphosphate in the cytosol. Glucose-1-phosphate adenylyltransferase (EC 2.7.7.27), encoded by WP_015918941.1 or WP_041437477.1.
- ADPglucose -> ADP + Glycogen + H+ in the cytosol. Glycogen synthase (ADPGlc) (EC 2.4.1.21), encoded by WP_015919579.1.

Genes: WP_038068011.1, WP_015918907.1, WP_038066578.1, WP_038067511.1, WP_015920310.1, WP_015918966.1, WP_038066527.1, WP_038066662.1, WP_038066868.1, WP_015919877.1, WP_015919579.1, WP_015918941.1, WP_041437477.1, WP_015918763.1, WP_041437524.1, WP_041437631.1, WP_038067175.1, WP_015918971.1, WP_015918890.1, WP_038067666.1, WP_041437845.1, WP_015919457.1, WP_015919708.1, WP_038066666.1